Reactions with no subsystem in Eisenibacter elegans DSM 3317
Subsystem of EMBL GEMs Eisenibacter elegans DSM 3317, a genome-scale metabolic model of Eisenibacter elegans DSM 3317. It holds 13 reactions and 9 genes.

- NAD+ + 1-Propanol <=> H+ + NADH + Propanal in the cytosol. Alcohol dehydrogenase (propanol) (EC 1.1.1.202), encoded by WP_026999720.1.
- O-Acetyl-L-serine + Thiosulfate => Acetate + S-Sulfo-L-cysteine in the cytosol. CYSS2 (EC 2.5.1.47), encoded by WP_027000502.1.
- L-Homocysteine + L-Serine => H2O + L Cystathionine in the cytosol. Cystathionine b synthase, no gene assigned.
- H2O + L Cystathionine => 2-Oxobutanoate + L-Cysteine + Ammonium in the cytosol. Cystathionine g lyase, encoded by WP_026998586.1.
- 0.000215957 10-Formyltetrahydrofolate + 0.497466 L-Alanine + 0.000215957 S-Adenosyl-L-methionine + 0.286451 L-Arginine + 0.233442 L-Asparagine + 0.233442 L-Aspartate + 52.4155 ATP + 0.00504062 Calcium + 0.00504062 Chloride + 0.000557809 CoA + 9.68419e-05 Co2+ + 0.129292 CTP + 0.000686609 Cu2+ + 0.0886878 L-Cysteine + 0.0253397 DATP + 0.0261638 DCTP + 0.0261638 DGTP + 0.0253397 DTTP + 0.000215957 FAD + 0.00650293 Fe2+ + 0.00756142 Fe3+ + 0.254849 L-Glutamine + 0.254849 L-Glutamate + 0.59329 Glycine + 0.208303 GTP + 47.0666 H2O + 0.0917461 L-Histidine + 0.281354 L-Isoleucine + 0.189029 Potassium + 0.436303 L-Leucine + 0.332324 L-Lysine + 0.148832 L-Methionine + 0.00840103 Magnesium + 0.000215957 5,10-Methylenetetrahydrofolate + 0.000669178 Mn2+ + 9.68419e-05 Menaquinol 8 + 0.00177318 NAD+ + 0.000432883 NADP+ + 0.179414 L-Phenylalanine + 0.214074 L-Proline + 0.000215957 Pyridoxal 5'-phosphate + 0.000215957 Riboflavin + 0.208977 L-Serine + 0.004201 Sulfate + 0.000215957 5,6,7,8-Tetrahydrofolate + 0.000215957 Thiamine diphosphate + 0.245675 L-Threonine + 0.0550478 L-Tryptophan + 0.133541 L-Tyrosine + 0.0968419 Undecaprenyl-diphospho-N-acetylmuramoyl-(N-acetylglucosamine)-L-ala-D-glu-meso-2,6-diaminopimeloyl-D-ala-D-ala + 0.139553 UTP + 0.409798 L-Valine + 0.000330231 Zinc => 52.2462 ADP + 52.2462 H+ + 52.242 Phosphate + 0.749462 Diphosphate in the cytosol. Biomass reaction, no gene assigned.
- (S)-3-Hydroxydodecanoyl-CoA <=> H2O + Trans Dodec 2 enoyl CoA in the cytosol. 3 hydroxyacyl CoA dehydratase  3 hydroxydodecanoyl CoA, encoded by WP_051296352.1.
- H+ + Bicarbonate <=> Carbonic acid in the cytosol. Carboxylic acid dissociation, no gene assigned.
- Acetoacetyl-CoA + H+ + NADH <=> NAD+ + S 3 Hydroxybutyryl CoA in the cytosol. 3 hydroxyacyl CoA dehydrogenase  acetoacetyl CoA, encoded by WP_027001025.1.
- S 3 Hydroxybutyryl CoA <=> Crotonoyl-CoA + H2O in the cytosol. 3 hydroxyacyl CoA dehydratase  3 hydroxybutanoyl CoA, encoded by WP_051296352.1.
- 5-Formamido-1-(5-phospho-D-ribosyl)imidazole-4-carboxamide => H2O + IMP in the cytosol. IMP cyclohydrolase (EC 3.5.4.10), encoded by WP_026998450.1.
- 3-Oxohexanoyl-CoA + CoA => Acetyl-CoA + Butanoyl-CoA in the cytosol. 3-ketoacyl-CoA thiolase (EC 2.3.1.9), encoded by WP_027000650.1.
- Nicotinate D-ribonucleotide + Diphosphate <=> H+ + Nicotinate + 5-Phospho-alpha-D-ribose 1-diphosphate in the cytosol. Nicotinate phosphoribosyltransferase, encoded by WP_026999372.1.
- 3-Phospho-D-glycerate <=> D-Glycerate 2-phosphate in the cytosol. Phosphoglycerate mutase (EC 5.4.2.12), encoded by WP_027000299.1.

Genes: WP_026999720.1, WP_027000502.1, WP_026998586.1, WP_051296352.1, WP_027001025.1, WP_026998450.1, WP_027000650.1, WP_026999372.1, WP_027000299.1